Glycolysis / Gluconeogenesis - Mycoplasmopsis synoviae 53
KEGG pathway msy00010
Organism: Mycoplasmopsis synoviae 53 (Prokaryotes > Bacteria > Mycoplasmatota > Mycoplasmopsis)
Derived from the reference map by orthology, which does not show that the pathway is active here.
Class: Metabolism > Carbohydrate metabolism

Glycolysis is the process of converting glucose into pyruvate and generating small amounts of ATP (energy) and NADH (reducing power). It is a central pathway that produces important precursor metabolites: six-carbon compounds of glucose-6P and fructose-6P and three-carbon compounds of glycerone-P, glyceraldehyde-3P, glycerate-3P, phosphoenolpyruvate, and pyruvate. Acetyl-CoA, another important precursor metabolite, is produced by oxidative decarboxylation of pyruvate. When the enzyme genes of this pathway are examined in completely sequenced genomes, the reaction steps of three-carbon compounds from glycerone-P to pyruvate form a conserved core module, which is found in almost all organisms and which sometimes contains operon structures in bacterial genomes. Gluconeogenesis is a synthesis pathway of glucose from noncarbohydrate precursors. It is essentially a reversal of glycolysis with minor variations of alternative paths.

Glycolysis, core module involving three-carbon compounds (module M00002, complete in this genome)
Step 1: Glycerone phosphate <=> D-Glyceraldehyde 3-phosphate. D-Glyceraldehyde 3-phosphate <=> Glycerone phosphate (R01015, EC 5.3.1.1). Catalysed by triosephosphate isomerase (TIM): tpiA (MS53_0486).
Step 2: D-Glyceraldehyde 3-phosphate <=> 3-Phospho-D-glyceroyl phosphate. D-Glyceraldehyde 3-phosphate + Orthophosphate + NAD+ <=> 3-Phospho-D-glyceroyl phosphate + NADH + H+ (R01061, EC 1.2.1.12). Catalysed by glyceraldehyde 3-phosphate dehydrogenase (phosphorylating): gap (MS53_0200), gapA (MS53_0270).
Step 3: 3-Phospho-D-glyceroyl phosphate <=> 3-Phospho-D-glycerate. ATP + 3-Phospho-D-glycerate <=> ADP + 3-Phospho-D-glyceroyl phosphate (R01512, EC 2.7.2.3). Catalysed by phosphoglycerate kinase: pgk (MS53_0114).
Step 4: 3-Phospho-D-glycerate <=> 2-Phospho-D-glycerate. 2-Phospho-D-glycerate <=> 3-Phospho-D-glycerate (R01518, EC 5.4.2.12). Catalysed by 2,3-bisphosphoglycerate-independent phosphoglycerate mutase: pgm (MS53_0656).
Step 5: 2-Phospho-D-glycerate <=> Phosphoenolpyruvate. 2-Phospho-D-glycerate <=> Phosphoenolpyruvate + H2O (R00658, EC 4.2.1.11). Catalysed by enolase 1/2/3: eno (MS53_0009).
Step 6: Phosphoenolpyruvate => Pyruvate. ATP + Pyruvate <=> ADP + Phosphoenolpyruvate (R00200, EC 2.7.1.40). Catalysed by pyruvate kinase: pyk (MS53_0648).

Pyruvate oxidation, pyruvate => acetyl-CoA (module M00307, complete in this genome)
Step 1: Pyruvate + Thiamin diphosphate => 2-(alpha-Hydroxyethyl)thiamine diphosphate. Pyruvate + Thiamin diphosphate <=> 2-(alpha-Hydroxyethyl)thiamine diphosphate + CO2 (R00014, EC 1.2.4.1). Catalysed by pyruvate dehydrogenase E1 component subunit alpha: pdhA (MS53_0272); pyruvate dehydrogenase E1 component subunit beta: pdhB (MS53_0273).
Step 2: 2-(alpha-Hydroxyethyl)thiamine diphosphate + Enzyme N6-(lipoyl)lysine <=> [Dihydrolipoyllysine-residue acetyltransferase] S-acetyldihydrolipoyllysine + Thiamin diphosphate (R03270, EC 1.2.4.1). Catalysed by pyruvate dehydrogenase E1 component subunit alpha: pdhA; pyruvate dehydrogenase E1 component subunit beta: pdhB.
Step 3: [Dihydrolipoyllysine-residue acetyltransferase] S-acetyldihydrolipoyllysine <=> Acetyl-CoA + Enzyme N6-(dihydrolipoyl)lysine. Acetyl-CoA + Enzyme N6-(dihydrolipoyl)lysine <=> CoA + [Dihydrolipoyllysine-residue acetyltransferase] S-acetyldihydrolipoyllysine (R02569, EC 2.3.1.12). Catalysed by pyruvate dehydrogenase E2 component (dihydrolipoyllysine-residue acetyltransferase): pdhC (MS53_0274).
- Alternative to steps 1-3: Pyruvate => Acetyl-CoA. Pyruvate + CoA + NAD+ <=> Acetyl-CoA + CO2 + NADH + H+ (R00209, EC 1.2.1.104). Catalysed by pyruvate dehydrogenase E1 component subunit alpha: pdhA; pyruvate dehydrogenase E1 component subunit beta: pdhB; dihydrolipoyl dehydrogenase: pdhD (MS53_0275); pyruvate dehydrogenase E2 component (dihydrolipoyllysine-residue acetyltransferase): pdhC.
Step 4: Enzyme N6-(dihydrolipoyl)lysine <=> Enzyme N6-(lipoyl)lysine. Enzyme N6-(dihydrolipoyl)lysine + NAD+ <=> Enzyme N6-(lipoyl)lysine + NADH + H+ (R07618, EC 1.8.1.4). Catalysed by dihydrolipoyl dehydrogenase: pdhD.

Glycolysis (Embden-Meyerhof pathway), glucose => pyruvate (module M00001, partly present)
Step 1: alpha-D-Glucose => alpha-D-Glucose 6-phosphate. Reaction R01786 or R02189 or R09085. No gene is listed for this step.
Step 2: alpha-D-Glucose 6-phosphate <=> D-Fructose 6-phosphate (R13199, EC 5.3.1.9). Catalysed by glucose-6-phosphate isomerase: pgiB (MS53_0483).
Step 3: D-Fructose 6-phosphate => D-Fructose 1,6-bisphosphate. ATP + D-Fructose 6-phosphate <=> ADP + D-Fructose 1,6-bisphosphate (R00756, EC 2.7.1.11). Catalysed by 6-phosphofructokinase 1: pfk (MS53_0296).
Step 4: D-Fructose 1,6-bisphosphate <=> Glycerone phosphate + D-Glyceraldehyde 3-phosphate (R01068, EC 4.1.2.13). Catalysed by fructose-bisphosphate aldolase, class II: fba (MS53_0354).
Step 5: Glycerone phosphate <=> D-Glyceraldehyde 3-phosphate. Reaction R01015 (tpiA), as in step 1 of module M00002.
Step 6: D-Glyceraldehyde 3-phosphate <=> 3-Phospho-D-glyceroyl phosphate. Reaction R01061 (gap, gapA), as in step 2 of module M00002.
Step 7: 3-Phospho-D-glyceroyl phosphate <=> 3-Phospho-D-glycerate. Reaction R01512 (pgk), as in step 3 of module M00002.
Step 8: 3-Phospho-D-glycerate <=> 2-Phospho-D-glycerate. Reaction R01518 (pgm), as in step 4 of module M00002.
Step 9: 2-Phospho-D-glycerate <=> Phosphoenolpyruvate. Reaction R00658 (eno), as in step 5 of module M00002.
Step 10: Phosphoenolpyruvate => Pyruvate. Reaction R00200 (pyk), as in step 6 of module M00002.

Further reactions
- alpha-D-Glucose 6-phosphate <=> beta-D-Glucose 6-phosphate (R02739, EC 5.3.1.9). Catalysed by glucose-6-phosphate isomerase: pgiB.
- alpha-D-Glucose 6-phosphate <=> beta-D-Fructose 6-phosphate (R02740, EC 5.3.1.9). Catalysed by glucose-6-phosphate isomerase: pgiB.
- Acetaldehyde <=> Acetate. Acetaldehyde + NAD+ + H2O <=> Acetate + NADH + H+ (R00710, EC 1.2.1.3). Catalysed by aldehyde dehydrogenase (NAD+): aldA (MS53_0078).
- (S)-Lactate <=> Pyruvate. (S)-Lactate + NAD+ <=> Pyruvate + NADH + H+ (R00703, EC 1.1.1.27). Catalysed by L-lactate dehydrogenase: ldh (MS53_0461).
- D-Glucose => alpha-D-Glucose 6-phosphate. Protein N(pi)-phospho-L-histidine + D-Glucose <=> Protein histidine + alpha-D-Glucose 6-phosphate (R02738, EC 2.7.1.199). Catalysed by glucose PTS system EIICBA or EIICB component: ptsG (MS53_0147).

Compounds on the reference map, across all species
Pyruvate; Acetyl-CoA; D-Glucose; Acetate; Oxaloacetate; Thiamin diphosphate; Phosphoenolpyruvate; Acetaldehyde; D-Fructose 6-phosphate; D-Glucose 1-phosphate; Glycerone phosphate; D-Glyceraldehyde 3-phosphate; (S)-Lactate; 3-Phospho-D-glycerate; beta-D-Glucose; 3-Phospho-D-glyceroyl phosphate; alpha-D-Glucose; D-Fructose 1,6-bisphosphate; Ethanol; 2-Phospho-D-glycerate; alpha-D-Glucose 6-phosphate; 2,3-Bisphospho-D-glycerate; beta-D-Glucose 6-phosphate; Salicin; 2-(alpha-Hydroxyethyl)thiamine diphosphate; Arbutin; Arbutin 6-phosphate; Salicin 6-phosphate; Enzyme N6-(lipoyl)lysine; Enzyme N6-(dihydrolipoyl)lysine; [Dihydrolipoyllysine-residue acetyltransferase] S-acetyldihydrolipoyllysine

Modules complete in this genome
- Glycolysis, core module involving three-carbon compounds (M00002)
- Pyruvate oxidation, pyruvate => acetyl-CoA (M00307)

Related pathways
- Citrate cycle (TCA cycle); Pentose phosphate pathway; Starch and sucrose metabolism; Pyruvate metabolism; Propanoate metabolism; Carbon fixation in photosynthetic organisms
